Tetrahydrofolate biosynthesis in Streptomyces lavendulae subsp. lavendulae

Class: Cofactor biosynthesis. Proteins placed by automatic annotation (unreviewed entries).

Sub-pathway: 2-amino-4-hydroxy-6-hydroxymethyl-7,8-dihydropteridine diphosphate from 7,8-dihydroneopterin triphosphate
Step 3 of 4: dihydroneopterin aldolase (EC 4.1.2.25). Genes: folB (SLAV_21030, A0A2K8PGZ9)
  7,8-dihydroneopterin = 6-hydroxymethyl-7,8-dihydropterin + glycolaldehyde [RHEA:10540]
Step 4 of 4: 2-amino-4-hydroxy-6-hydroxymethyldihydropteridine diphosphokinase (EC 2.7.6.3). Genes: folK (SLAV_21025, A0A2K8PK72)
  6-hydroxymethyl-7,8-dihydropterin + ATP = (7,8-dihydropterin-6-yl)methyl diphosphate + AMP + H(+) [RHEA:11412]

Sub-pathway: 7,8-dihydrofolate from 2-amino-4-hydroxy-6-hydroxymethyl-7,8-dihydropteridine diphosphate and 4-aminobenzoate
Step 1 of 2: dihydropteroate synthase (EC 2.5.1.15). Genes: folP2 (SLAV_21040, A0A2K8PHS8)
  (7,8-dihydropterin-6-yl)methyl diphosphate + 4-aminobenzoate = 7,8-dihydropteroate + diphosphate [RHEA:19949]

Not placed at a step:
Other members. Genes: folP1 (SLAV_13925, A0A2K8PD34)
